# Arginine biosynthesis - Borrelia turdi
KEGG pathway btud00220
Organism: Borrelia turdi (Prokaryotes > Bacteria > Spirochaetota > Borreliella)
Derived from the reference map by orthology, which does not show that the pathway is active here.
Only part of this genome's gene assignments is listed here.
Class: Metabolism > Amino acid metabolism

Reactions
* Carbamoyl phosphate => L-Citrulline. Carbamoyl phosphate + L-Ornithine <=> Orthophosphate + L-Citrulline (R01398, EC 2.1.3.3). Catalysed by ornithine carbamoyltransferase: argF (QIA31_04765).
* L-Arginine <=> L-Citrulline. L-Arginine + H2O <=> L-Citrulline + Ammonia (R00552, EC 3.5.3.6). Catalysed by arginine deiminase: arcA (QIA31_04760).
